One subsystem of Chlorella Ohadii GEM (fayazsoleymani/c_ohadii_GEM), a genome-scale metabolic model of Chlorella ohadii: 3 reactions and 7 genes.
The model file names no subsystems; reactions are grouped by the subsystem or pathway that their identifiers have in BiGG, VMH, KEGG or MetaCyc, so a group may be only a fragment of its pathway.

1. aspartyl-tRNAAsn synthetase, EC 6.1.1.23
   ASN-tRNAs + L-aspartate + ATP => AMP + L-aspartyl-tRNAAsn + diphosphate  (cytoplasm)
   Genes: KAI7835816.1

2. glutaminase;glutaminase B, EC 3.5.1.38, 3.5.1.2
   L-glutamine [mitochondrion] + H2O [mitochondrion] => pmet_GLUTAMIN-RXN [0]
   Genes: KAI7846082.1 or KAI7840705.1

3. glutamyl-tRNAGln amidotransferase;anspartyl-tRNA(Asn) amidotransferase_mitochondrion, EC 6.3.5.6
   ATP + L-glutamine + H2O + L-aspartyl-tRNAAsn => ADP + L-glutamate + H+ + phosphate + Charged-ASN-tRNAs  (mitochondrion)
   Genes: (KAI7840759.1 and KAI7844607.1) or KAI7836709.1 or KAI7839845.1

Genes: KAI7835816.1, KAI7846082.1, KAI7840705.1, KAI7840759.1, KAI7844607.1, KAI7836709.1, KAI7839845.1

Subsystem: L-asparagine biosynthesis III (tRNA-dependent)